# Hippo signaling pathway - fly - Clinocottus analis (woolly sculpin)
KEGG pathway cana04391
Organism: Clinocottus analis (woolly sculpin) (Eukaryotes > Animals > Fishes > other Teleostei)
Projected from a reference pathway through KEGG orthologs, so not all of it need apply to this organism.
Class: Environmental Information Processing > Signal transduction

Interactions and regulation (reference wiring, genes placed by orthology)
- Key: -> activation, -| inhibition, => induced expression, =| repressed expression, --- binding, -+- dissociation, ..> indirect effect, -/- lost interaction, ... state change.
- fjx1 -| dchs1b/137790842 [DCHS1_2]
- dchs1b/137790842 [DCHS1_2] --- fat4
- csnk1e/137786914 [CSNK1E] -> fat4 (phosphorylation)
- lix1l -> fat4
- llgl1/llgl2 -| prkci
- prkci -> rassf4a/rassf2b (indirect effect)
- actb2 group (actb2, actb1, 137804853 [ACTB_G1], 137804860 [ACTB_G1]) -| lats2/lats1 (indirect effect)
- lats2/lats1 -| yap1/137802096 [YAP1] (phosphorylation)
- rereb/rerea --- fat4
- fjx1 -> fat4
- mapk8a group (mapk8a, mapk10, mapk8b, mapk9, 137799381 [JNK]) -| lats2/lats1 (indirect effect)
- nf2a/nf2b --- wwc1
- nf2a/nf2b -> sav1
- wwc1 -> sav1
- yap1/137802096 [YAP1] => ccne2/ccne1/137784526 [CCNE]; myca; wwc1; fjx1; wnt1
- limd1a/wtip/ajuba -| sav1; lats2/lats1
- llgl1/llgl2 -| yap1/137802096 [YAP1] (indirect effect)
- the complex of tshz3b + yap1/137802096 [YAP1] => myca

Genes
- wnt1 (137800139): wingless-type MMTV integration site family, member 1 [K03209]
- ppp2r1bb (137790496): serine/threonine-protein phosphatase 2A regulatory subunit A [K03456]
- pard3ab (137778922): partitioning defective protein 3 [K04237]
- 137789064: partitioning defective protein 3 [K04237]
- 137779572: serine/threonine-protein phosphatase 2A regulatory subunit B [K04354]
- ppp2r2ab (137783875): serine/threonine-protein phosphatase 2A regulatory subunit B [K04354]
- ppp2r2ba (137790210): serine/threonine-protein phosphatase 2A regulatory subunit B [K04354]
- 137792181: serine/threonine-protein phosphatase 2A regulatory subunit B [K04354]
- ppp2r2ca (137794885): serine/threonine-protein phosphatase 2A regulatory subunit B [K04354]
- ppp2r2aa (137805139): serine/threonine-protein phosphatase 2A regulatory subunit B [K04354]
- myca (137788715): Myc proto-oncogene protein [K04377]
- 137791075: serine/threonine-protein phosphatase 2A catalytic subunit [K04382; EC 3.1.3.16]
- ppp2cab (137802552): serine/threonine-protein phosphatase 2A catalytic subunit [K04382; EC 3.1.3.16]
- 137804858: serine/threonine-protein phosphatase 2A catalytic subunit [K04382; EC 3.1.3.16]
- mapk8a (137779550): mitogen-activated protein kinase 8/9/10 (c-Jun N-terminal kinase) [K04440; EC 2.7.11.24]
- mapk10 (137783590): mitogen-activated protein kinase 8/9/10 (c-Jun N-terminal kinase) [K04440; EC 2.7.11.24]
- mapk8b (137790018): mitogen-activated protein kinase 8/9/10 (c-Jun N-terminal kinase) [K04440; EC 2.7.11.24]
- mapk9 (137791290): mitogen-activated protein kinase 8/9/10 (c-Jun N-terminal kinase) [K04440; EC 2.7.11.24]
- 137799381: mitogen-activated protein kinase 8/9/10 (c-Jun N-terminal kinase) [K04440; EC 2.7.11.24]
- smad1 (137793089): mothers against decapentaplegic homolog 1 [K04676]
- rereb (137796032): arginine-glutamic acid dipeptide repeats protein [K05628]
- rerea (137800009): arginine-glutamic acid dipeptide repeats protein [K05628]
- actb2 (137786384): actin, cytoplasmic 2 [K05692]
- actb1 (137792953): actin, cytoplasmic 1 [K05692]
- 137804853: actin beta/gamma 1 [K05692]
- 137804860: actin beta/gamma 1 [K05692]
- prkci (137780314): atypical protein kinase C iota type [K06069; EC 2.7.11.13]
- pals1b (137786005): MAGUK p55 subfamily member 5 [K06091]
- 137803304: MAGUK p55 subfamily member 5 [K06091]
- pard6gb (137784362): partitioning defective protein 6 [K06093]
- pard6b (137801065): partitioning defective protein 6 [K06093]
- pard6a (137803773): partitioning defective protein 6 [K06093]
- llgl1 (137786738): lethal(2) giant larvae protein [K06094]
- llgl2 (137804743): lethal(2) giant larvae protein [K06094]
- 137791988: multiple PDZ domain protein [K06095]
- si:dkey-92j12.5 (137794827): multiple PDZ domain protein [K06095]
- ccne2 (137781429): G1/S-specific cyclin-E1 [K06626]
- 137784526: G1/S-specific cyclin-E1 [K06626]
- ccne1 (137785951): G1/S-specific cyclin-E1 [K06626]
- ywhae1 (137790478): 14-3-3 protein epsilon [K06630]
- 137802154: 14-3-3 protein epsilon [K06630]
- 137783513: MOB kinase activator 1 [K06685]
- mob1a (137805090): MOB kinase activator 1 [K06685]
- lats2 (137782533): serine/threonine-protein kinase LATS1/2 [K08791; EC 2.7.11.1]
- lats1 (137785892): serine/threonine-protein kinase LATS1/2 [K08791; EC 2.7.11.1]
- 137786914: casein kinase 1, epsilon [K08960; EC 2.7.11.1]
- csnk1e (137789549): casein kinase 1, epsilon [K08960; EC 2.7.11.1]
- tshz3b (137785554): teashirt homolog 3b [K09236]
- rassf4a (137779878): Ras association domain-containing protein 2/4 [K09851]
- rassf2b (137799463): Ras association domain-containing protein 2/4 [K09851]
- tp63 (137795478): tumor protein p63 [K10149]
- dlg1b (137779493): disks large protein 1 [K12076]
- 137793409: disks large protein 1 [K12076]
- scrib (137788914): protein scribble [K16175]
- 137790842: protocadherin-16/23 [K16507]
- dchs1b (137802752): protocadherin-16/23 [K16507]
- fat4 (137794900): protocadherin Fat 4 [K16669]
- lix1l (137785256): LIX1-like protein [K16673]
- fjx1 (137804152): four-jointed box protein 1 [K16674]
- zdhhc18a (137781572): palmitoyltransferase ZDHHC14/18 [K16675; EC 2.3.1.225]
- zdhhc18b (137785168): palmitoyltransferase ZDHHC14/18 [K16675; EC 2.3.1.225]
- zdhhc14 (137787459): palmitoyltransferase ZDHHC14/18 [K16675; EC 2.3.1.225]
- limd1b (137784355): lipoma-prefererred partner [K16676]
- lpp (137794606): lipoma-prefererred partner [K16676]
- limd1a (137781817): LIM domain-containing protein [K16682]
- wtip (137786893): LIM domain-containing protein [K16682]
- ajuba (137792519): LIM domain-containing protein [K16682]
- nf2a (137778906): merlin [K16684]
- nf2b (137802172): merlin [K16684]
- wwc1 (137802246): protein KIBRA [K16685]
- sav1 (137787660): scaffold protein salvador [K16686]
- yap1 (137790931): transcriptional coactivator YAP1 [K16687]
- 137802096: transcriptional coactivator YAP1 [K16687]
- dlg5a (137779592): discs large protein 5 [K24050]
- 137789663: discs large protein 5 [K24050]
